A KEGG organism pathway
Organism: Hoylesella buccalis (Prokaryotes > Bacteria > Bacteroidota > Hoylesella)
The steps and any description are KEGG's general ones. This genome's genes are matched to them by orthology.

[Reactions]
- L-Aspartate => 4-Phospho-L-aspartate. ATP + L-Aspartate <=> ADP + 4-Phospho-L-aspartate (R00480, EC 2.7.2.4). Catalysed by aspartate kinase: LK429_11310; bifunctional aspartokinase / homoserine dehydrogenase 1: thrA (LK429_12280).
- Pyruvate + L-Aspartate 4-semialdehyde => (2S,4S)-4-Hydroxy-2,3,4,5-tetrahydrodipicolinate. L-Aspartate 4-semialdehyde + Pyruvate <=> (2S,4S)-4-Hydroxy-2,3,4,5-tetrahydrodipicolinate + H2O (R10147, EC 4.3.3.7). Catalysed by 4-hydroxy-tetrahydrodipicolinate synthase: dapA (LK429_12535).
- (2S,4S)-4-Hydroxy-2,3,4,5-tetrahydrodipicolinate => 2,3,4,5-Tetrahydrodipicolinate. 2,3,4,5-Tetrahydrodipicolinate + NAD+ + H2O <=> (2S,4S)-4-Hydroxy-2,3,4,5-tetrahydrodipicolinate + NADH + H+ (R04198, EC 1.17.1.8). Catalysed by 4-hydroxy-tetrahydrodipicolinate reductase: dapB (LK429_03680).
- (2S,4S)-4-Hydroxy-2,3,4,5-tetrahydrodipicolinate => 2,3,4,5-Tetrahydrodipicolinate. 2,3,4,5-Tetrahydrodipicolinate + NADP+ + H2O <=> (2S,4S)-4-Hydroxy-2,3,4,5-tetrahydrodipicolinate + NADPH + H+ (R04199, EC 1.17.1.8). Catalysed by 4-hydroxy-tetrahydrodipicolinate reductase: dapB.

[Other genes on the map]
- LK429_06170: aspartate-semialdehyde dehydrogenase [K00133; EC 1.2.1.11]

Name of this pathway: Monobactam biosynthesis - Hoylesella buccalis
KEGG pathway pbuc00261
Class: Metabolism > Biosynthesis of other secondary metabolites
